Organism: Halapricum salinum. Proteins placed by automatic annotation (unreviewed entries).

Member: diphthine synthase (EC 2.1.1.98). Genes: dphB (DV733_02505, A0A4D6HAK7)
  2-[(3S)-amino-3-carboxypropyl]-L-histidyl-[translation elongation factor 2] + 3 S-adenosyl-L-methionine = diphthine-[translation elongation factor 2] + 3 S-adenosyl-L-homocysteine + 3 H(+) [RHEA:36415]
Member: 2-(3-amino-3-carboxypropyl)histidine synthase (EC 2.5.1.108). Genes: dph2 (DV733_13340, A0A4D6HF21)
  L-histidyl-[translation elongation factor 2] + S-adenosyl-L-methionine = 2-[(3S)-amino-3-carboxypropyl]-L-histidyl-[translation elongation factor 2] + S-methyl-5'-thioadenosine + H(+) [RHEA:36783]

Pathway: peptidyl-diphthamide biosynthesis (protein modification) in Halapricum salinum.
